UDP-N-acetyl-alpha-D-glucosamine biosynthesis in Acetobacterium woodii DSM 1030

Class: Nucleotide-sugar biosynthesis. Proteins placed by automatic annotation (unreviewed entries).

Sub-pathway: UDP-N-acetyl-alpha-D-glucosamine from N-acetyl-alpha-D-glucosamine 1-phosphate
Step 1 of 1: UDP-N-acetylglucosamine diphosphorylase (EC 2.7.7.23); glucosamine-1-phosphate N-acetyltransferase (EC 2.3.1.157). Genes: glmU (Awo_c30010, H6LI29)
  N-acetyl-alpha-D-glucosamine 1-phosphate + UTP + H(+) = UDP-N-acetyl-alpha-D-glucosamine + diphosphate [RHEA:13509]
  alpha-D-glucosamine 1-phosphate + acetyl-CoA = N-acetyl-alpha-D-glucosamine 1-phosphate + CoA + H(+) [RHEA:13725]
